One subsystem of KBase model GCF_000441555.1, a genome-scale metabolic model of Candidatus Profftella armatura: 7 reactions.
The model file names no subsystems; reactions are grouped by the subsystem or pathway that their identifiers have in BiGG, VMH, KEGG or MetaCyc, so a group may be only a fragment of its pathway.

- ATP + NAD => NADP + ADP + H+ in the cytosol. ATP:NAD+ 2'-phosphotransferase (EC 2.7.1.23), no gene assigned.
- O2 + L-Aspartate => H2O2 + H+ + Iminoaspartate in the cytosol. L-aspartate:oxygen oxidoreductase (EC 1.4.3.16), no gene assigned.
- Glycerone-phosphate + Iminoaspartate => 2 H2O + Phosphate + Quinolinate in the cytosol. glycerone phosphate:iminosuccinate alkyltransferase (cyclizing) (EC 2.5.1.72), no gene assigned.
- H+ + PRPP + Quinolinate => CO2 + PPi + Nicotinate ribonucleotide in the cytosol. Nicotinate-nucleotide:pyrophosphate phosphoribosyltransferase (carboxylating) (EC 2.4.2.19), no gene assigned.
- ATP + Nicotinate ribonucleotide => PPi + Deamido-NAD in the cytosol. ATP:nicotinamide-nucleotide adenylyltransferase (EC 2.7.7.1, 2.7.7.18), no gene assigned.
- ATP + NH3 + Deamido-NAD => NAD + PPi + AMP + 2 H+ in the cytosol. deamido-NAD+:ammonia ligase (AMP-forming) (EC 6.3.1.5, 6.3.5.1), no gene assigned.
- PRPP + Niacin => PPi + Nicotinate ribonucleotide in the cytosol. Nicotinate D-ribonucleotide:diphosphate phosphoribosyltransferase (EC 2.4.2.11), no gene assigned.

Subsystem: Nicotinate and nicotinamide metabolism